Pathway: Fatty acid biosynthesis - Halomonas alkalicola
KEGG pathway halw00061
Organism: Halomonas alkalicola (Prokaryotes > Bacteria > other Gammaproteobacteria > Halomonas)
The steps and any description are KEGG's general ones. This genome's genes are matched to them by orthology.
Only part of this genome's gene assignments is listed here.
Class: Metabolism > Lipid metabolism

Fatty acid biosynthesis, elongation (module M00083, complete in this genome)
Step 1: Acetyl-[acyl-carrier protein] + Malonyl-[acyl-carrier protein] => Acetoacetyl-[acp]. Acetyl-[acyl-carrier protein] + Malonyl-[acyl-carrier protein] <=> Acetoacetyl-[acp] + CO2 + Acyl-carrier protein (R04355, EC 2.3.1.179). Catalysed by 3-oxoacyl-[acyl-carrier-protein] synthase II: fabF (B6N23_03745).
Step 2: Acetoacetyl-[acp] <=> (3R)-3-Hydroxybutanoyl-[acyl-carrier protein]. Reaction R04533.
Step 3: (3R)-3-Hydroxybutanoyl-[acyl-carrier protein] <=> But-2-enoyl-[acyl-carrier protein]. (3R)-3-Hydroxybutanoyl-[acyl-carrier protein] <=> But-2-enoyl-[acyl-carrier protein] + H2O (R04428, EC 4.2.1.59). Catalysed by 3-hydroxyacyl-[acyl-carrier protein] dehydratase / trans-2-decenoyl-[acyl-carrier protein] isomerase: fabA (B6N23_11730); 3-hydroxyacyl-[acyl-carrier-protein] dehydratase: fabZ (B6N23_12255).
Step 4: But-2-enoyl-[acyl-carrier protein] <=> Butyryl-[acp]. Reaction R04429 or R04430.
Step 5: Butyryl-[acp] + Malonyl-[acyl-carrier protein] => 3-Oxohexanoyl-[acp]. Butyryl-[acp] + Malonyl-[acyl-carrier protein] <=> 3-Oxohexanoyl-[acp] + CO2 + Acyl-carrier protein (R04952, EC 2.3.1.179). Catalysed by 3-oxoacyl-[acyl-carrier-protein] synthase II: fabF.
Step 6: 3-Oxohexanoyl-[acp] <=> (3R)-3-Hydroxyhexanoyl-[acyl-carrier protein]. Reaction R04953.
Step 7: (3R)-3-Hydroxyhexanoyl-[acyl-carrier protein] <=> trans-Hex-2-enoyl-[acp]. (3R)-3-Hydroxyhexanoyl-[acyl-carrier protein] <=> trans-Hex-2-enoyl-[acp] + H2O (R04954, EC 4.2.1.59). Catalysed by 3-hydroxyacyl-[acyl-carrier protein] dehydratase / trans-2-decenoyl-[acyl-carrier protein] isomerase: fabA; 3-hydroxyacyl-[acyl-carrier-protein] dehydratase: fabZ.
Step 8: trans-Hex-2-enoyl-[acp] <=> Hexanoyl-[acp]. Reaction R04955 or R04956.
Step 9: Hexanoyl-[acp] + Malonyl-[acyl-carrier protein] => 3-Oxooctanoyl-[acp]. Hexanoyl-[acp] + Malonyl-[acyl-carrier protein] <=> 3-Oxooctanoyl-[acp] + CO2 + Acyl-carrier protein (R04957, EC 2.3.1.179). Catalysed by 3-oxoacyl-[acyl-carrier-protein] synthase II: fabF.
Step 10: 3-Oxooctanoyl-[acp] <=> (3R)-3-Hydroxyoctanoyl-[acyl-carrier protein]. Reaction R04536.
Step 11: (3R)-3-Hydroxyoctanoyl-[acyl-carrier protein] <=> trans-Oct-2-enoyl-[acp]. (3R)-3-Hydroxyoctanoyl-[acyl-carrier protein] <=> trans-Oct-2-enoyl-[acp] + H2O (R04537, EC 4.2.1.59). Catalysed by 3-hydroxyacyl-[acyl-carrier protein] dehydratase / trans-2-decenoyl-[acyl-carrier protein] isomerase: fabA; 3-hydroxyacyl-[acyl-carrier-protein] dehydratase: fabZ.
Step 12: trans-Oct-2-enoyl-[acp] <=> Octanoyl-[acp]. Reaction R04958 or R04959.
Step 13: Octanoyl-[acp] + Malonyl-[acyl-carrier protein] => 3-Oxodecanoyl-[acp]. Octanoyl-[acp] + Malonyl-[acyl-carrier protein] <=> 3-Oxodecanoyl-[acp] + CO2 + Acyl-carrier protein (R04960, EC 2.3.1.179). Catalysed by 3-oxoacyl-[acyl-carrier-protein] synthase II: fabF.
Step 14: 3-Oxodecanoyl-[acp] <=> (3R)-3-Hydroxydecanoyl-[acyl-carrier protein]. Reaction R04534.
Step 15: (3R)-3-Hydroxydecanoyl-[acyl-carrier protein] <=> trans-Dec-2-enoyl-[acp]. (3R)-3-Hydroxydecanoyl-[acyl-carrier protein] <=> trans-Dec-2-enoyl-[acp] + H2O (R04535, EC 4.2.1.59). Catalysed by 3-hydroxyacyl-[acyl-carrier protein] dehydratase / trans-2-decenoyl-[acyl-carrier protein] isomerase: fabA; 3-hydroxyacyl-[acyl-carrier-protein] dehydratase: fabZ.
Step 16: trans-Dec-2-enoyl-[acp] <=> Decanoyl-[acp]. Reaction R04961 or R04962.
Step 17: Decanoyl-[acp] + Malonyl-[acyl-carrier protein] => 3-Oxododecanoyl-[acp]. Decanoyl-[acp] + Malonyl-[acyl-carrier protein] <=> 3-Oxododecanoyl-[acp] + CO2 + Acyl-carrier protein (R04963, EC 2.3.1.179). Catalysed by 3-oxoacyl-[acyl-carrier-protein] synthase II: fabF.
Step 18: 3-Oxododecanoyl-[acp] <=> (3R)-3-Hydroxydodecanoyl-[acyl-carrier protein]. Reaction R04964.
Step 19: (3R)-3-Hydroxydodecanoyl-[acyl-carrier protein] <=> trans-Dodec-2-enoyl-[acp]. (3R)-3-Hydroxydodecanoyl-[acyl-carrier protein] <=> trans-Dodec-2-enoyl-[acp] + H2O (R04965, EC 4.2.1.59). Catalysed by 3-hydroxyacyl-[acyl-carrier protein] dehydratase / trans-2-decenoyl-[acyl-carrier protein] isomerase: fabA; 3-hydroxyacyl-[acyl-carrier-protein] dehydratase: fabZ.
Step 20: trans-Dodec-2-enoyl-[acp] <=> Dodecanoyl-[acyl-carrier protein]. Reaction R04724 or R04725.
Step 21: Dodecanoyl-[acyl-carrier protein] + Malonyl-[acyl-carrier protein] => 3-Oxotetradecanoyl-[acp]. Dodecanoyl-[acyl-carrier protein] + Malonyl-[acyl-carrier protein] <=> 3-Oxotetradecanoyl-[acp] + CO2 + Acyl-carrier protein (R04726, EC 2.3.1.179). Catalysed by 3-oxoacyl-[acyl-carrier-protein] synthase II: fabF.
Step 22: 3-Oxotetradecanoyl-[acp] <=> (3R)-3-Hydroxytetradecanoyl-[acyl-carrier protein]. Reaction R04566.
Step 23: (3R)-3-Hydroxytetradecanoyl-[acyl-carrier protein] <=> trans-Tetradec-2-enoyl-[acp]. (3R)-3-Hydroxytetradecanoyl-[acyl-carrier protein] <=> trans-Tetradec-2-enoyl-[acp] + H2O (R04568, EC 4.2.1.59). Catalysed by 3-hydroxyacyl-[acyl-carrier protein] dehydratase / trans-2-decenoyl-[acyl-carrier protein] isomerase: fabA; 3-hydroxyacyl-[acyl-carrier-protein] dehydratase: fabZ.
Step 24: trans-Tetradec-2-enoyl-[acp] <=> Tetradecanoyl-[acp]. Reaction R04966 or R04967.
Step 25: Tetradecanoyl-[acp] + Malonyl-[acyl-carrier protein] => 3-Oxohexadecanoyl-[acp]. Tetradecanoyl-[acp] + Malonyl-[acyl-carrier protein] <=> 3-Oxohexadecanoyl-[acp] + CO2 + Acyl-carrier protein (R04968, EC 2.3.1.179). Catalysed by 3-oxoacyl-[acyl-carrier-protein] synthase II: fabF.
Step 26: 3-Oxohexadecanoyl-[acp] <=> (3R)-3-Hydroxypalmitoyl-[acyl-carrier protein]. Reaction R04543.
Step 27: (3R)-3-Hydroxypalmitoyl-[acyl-carrier protein] <=> trans-Hexadec-2-enoyl-[acp]. (3R)-3-Hydroxypalmitoyl-[acyl-carrier protein] <=> trans-Hexadec-2-enoyl-[acp] + H2O (R04544, EC 4.2.1.59). Catalysed by 3-hydroxyacyl-[acyl-carrier protein] dehydratase / trans-2-decenoyl-[acyl-carrier protein] isomerase: fabA; 3-hydroxyacyl-[acyl-carrier-protein] dehydratase: fabZ.
Step 28: trans-Hexadec-2-enoyl-[acp] <=> Hexadecanoyl-[acp]. Reaction R04969 or R04970.

Fatty acid biosynthesis, initiation (module M00082, partly present)
Step 1: Acetyl-CoA <=> Malonyl-CoA. ATP + Acetyl-CoA + HCO3- <=> ADP + Orthophosphate + Malonyl-CoA (R00742, EC 6.4.1.2). Catalysed by acetyl-CoA carboxylase, biotin carboxylase subunit: accC (B6N23_16370); acetyl-CoA carboxylase carboxyl transferase subunit alpha: accA (B6N23_12280); acetyl-CoA carboxylase carboxyl transferase subunit beta: accD (B6N23_16765); acetyl-CoA carboxylase biotin carboxyl carrier protein: accB (B6N23_16375).
Step 2: Malonyl-CoA => Malonyl-[acyl-carrier protein]. Malonyl-CoA + Acyl-carrier protein <=> CoA + Malonyl-[acyl-carrier protein] (R01626, EC 2.3.1.39). Catalysed by [acyl-carrier-protein] S-malonyltransferase: fabD (B6N23_03760).
Step 3: From the substrate of step 1: Acetyl-CoA => Acetyl-[acyl-carrier protein]. Reaction R01624.
Step 4: Acetyl-[acyl-carrier protein] + Malonyl-[acyl-carrier protein] => Acetoacetyl-[acp]. Reaction R04355 (fabF), as in step 1 of module M00083.

Further reactions
  Acyl-[acyl-carrier protein] + Malonyl-[acyl-carrier protein] => 3-Oxoacyl-[acyl-carrier protein]. Acyl-[acyl-carrier protein] + Malonyl-[acyl-carrier protein] <=> 3-Oxoacyl-[acyl-carrier protein] + CO2 + Acyl-carrier protein (R02768, EC 2.3.1.179). Catalysed by 3-oxoacyl-[acyl-carrier-protein] synthase II: fabF.
  (3R)-3-Hydroxyacyl-[acyl-carrier protein] <=> trans-2,3-Dehydroacyl-[acyl-carrier protein]. (3R)-3-Hydroxyacyl-[acyl-carrier protein] <=> trans-2,3-Dehydroacyl-[acyl-carrier protein] + H2O (R10208, EC 4.2.1.59). Catalysed by 3-hydroxyacyl-[acyl-carrier protein] dehydratase / trans-2-decenoyl-[acyl-carrier protein] isomerase: fabA; 3-hydroxyacyl-[acyl-carrier-protein] dehydratase: fabZ.
  Hexadecanoyl-[acp] + Malonyl-[acyl-carrier protein] => 3-Oxostearoyl-[acp]. Hexadecanoyl-[acp] + Malonyl-[acyl-carrier protein] <=> 3-Oxostearoyl-[acp] + Acyl-carrier protein + CO2 (R07762, EC 2.3.1.179). Catalysed by 3-oxoacyl-[acyl-carrier-protein] synthase II: fabF.
  (3R)-3-Hydroxyoctadecanoyl-[acyl-carrier protein] <=> (2E)-Octadecenoyl-[acp]. (3R)-3-Hydroxyoctadecanoyl-[acyl-carrier protein] <=> (2E)-Octadecenoyl-[acp] + H2O (R07764, EC 2.3.1.-, 4.2.1.-). Catalysed by 3-hydroxyacyl-[acyl-carrier-protein] dehydratase: fabZ.
  trans-Dec-2-enoyl-[acp] <=> cis-Dec-3-enoyl-[acp] (R07639, EC 5.3.3.14). Catalysed by 3-hydroxyacyl-[acyl-carrier protein] dehydratase / trans-2-decenoyl-[acyl-carrier protein] isomerase: fabA.

Modules complete in this genome
  Fatty acid biosynthesis, elongation (M00083)
